Pathway: Histidine metabolism - Microcystis panniformis
KEGG pathway mpk00340
Organism: Microcystis panniformis (Prokaryotes > Bacteria > Cyanobacteriota > Microcystis)
The steps and any description are KEGG's general ones. This genome's genes are matched to them by orthology.
Class: Metabolism > Amino acid metabolism

Histidine biosynthesis, PRPP => histidine (module M00026, partly present):
Step 1: 5-Phospho-alpha-D-ribose 1-diphosphate <=> 1-(5-Phospho-D-ribosyl)-ATP. 1-(5-Phospho-D-ribosyl)-ATP + Diphosphate <=> ATP + 5-Phospho-alpha-D-ribose 1-diphosphate (R01071, EC 2.4.2.17). Catalysed by ATP phosphoribosyltransferase: VL20_2289; ATP phosphoribosyltransferase regulatory subunit: VL20_3718.
Step 2: 1-(5-Phospho-D-ribosyl)-ATP => Phosphoribosyl-AMP. 1-(5-Phospho-D-ribosyl)-ATP + H2O <=> Phosphoribosyl-AMP + Diphosphate (R04035, EC 3.6.1.31). Catalysed by phosphoribosyl-AMP cyclohydrolase / phosphoribosyl-ATP pyrophosphohydrolase: VL20_2750.
Step 3: Phosphoribosyl-AMP => 5-(5-Phospho-D-ribosylaminoformimino)-1-(5-phosphoribosyl)-imidazole-4-carboxamide. Phosphoribosyl-AMP + H2O <=> 5-(5-Phospho-D-ribosylaminoformimino)-1-(5-phosphoribosyl)-imidazole-4-carboxamide (R04037, EC 3.5.4.19). Catalysed by phosphoribosyl-AMP cyclohydrolase / phosphoribosyl-ATP pyrophosphohydrolase: VL20_2750.
Step 4: 5-(5-Phospho-D-ribosylaminoformimino)-1-(5-phosphoribosyl)-imidazole-4-carboxamide <=> N-(5'-Phospho-D-1'-ribulosylformimino)-5-amino-1-(5''-phospho-D-ribosyl)-4-imidazolecarboxamide (R04640, EC 5.3.1.16). Catalysed by phosphoribosylformimino-5-aminoimidazole carboxamide ribotide isomerase: VL20_6427.
Step 5: N-(5'-Phospho-D-1'-ribulosylformimino)-5-amino-1-(5''-phospho-D-ribosyl)-4-imidazolecarboxamide => D-erythro-1-(Imidazol-4-yl)glycerol 3-phosphate. N-(5'-Phospho-D-1'-ribulosylformimino)-5-amino-1-(5''-phospho-D-ribosyl)-4-imidazolecarboxamide + L-Glutamine <=> D-erythro-1-(Imidazol-4-yl)glycerol 3-phosphate + 1-(5'-Phosphoribosyl)-5-amino-4-imidazolecarboxamide + L-Glutamate (R04558, EC 4.3.2.10). Catalysed by imidazole glycerol-phosphate synthase subunit HisF: VL20_1535; imidazole glycerol-phosphate synthase subunit HisH: VL20_6133.
Step 6: D-erythro-1-(Imidazol-4-yl)glycerol 3-phosphate => 3-(Imidazol-4-yl)-2-oxopropyl phosphate. D-erythro-1-(Imidazol-4-yl)glycerol 3-phosphate <=> 3-(Imidazol-4-yl)-2-oxopropyl phosphate + H2O (R03457, EC 4.2.1.19). Catalysed by imidazoleglycerol-phosphate dehydratase: VL20_699.
Step 7: 3-(Imidazol-4-yl)-2-oxopropyl phosphate <=> L-Histidinol phosphate. L-Histidinol phosphate + 2-Oxoglutarate <=> 3-(Imidazol-4-yl)-2-oxopropyl phosphate + L-Glutamate (R03243, EC 2.6.1.9). Catalysed by histidinol-phosphate aminotransferase: VL20_5198.
Step 8: L-Histidinol phosphate => L-Histidinol. Reaction R03013. No gene is listed for this step.
Step 9: L-Histidinol => L-Histidinal. L-Histidinol + NAD+ <=> L-Histidinal + NADH + H+ (R03012, EC 1.1.1.23). Catalysed by histidinol dehydrogenase: VL20_5783, VL20_5027.
Step 10: L-Histidinal => L-Histidine. L-Histidinal + H2O + NAD+ <=> L-Histidine + NADH + H+ (R01163, EC 1.1.1.23). Catalysed by histidinol dehydrogenase: VL20_5783, VL20_5027.

Further reactions:
L-Histidine => Hercynine. L-Histidine + 3 S-Adenosyl-L-methionine + H+ <=> Hercynine + 3 S-Adenosyl-L-homocysteine (R01169, EC 2.1.1.44). Catalysed by L-histidine Nalpha-methyltransferase: VL20_3603.
Imidazole-4-acetaldehyde => Imidazole-4-acetate. Imidazole-4-acetaldehyde + NAD+ + H2O <=> Imidazole-4-acetate + NADH + H+ (R04065, EC 1.2.1.3). Catalysed by aldehyde dehydrogenase (NAD+): VL20_6276.
